Glycerophospholipid metabolism in Arthrobacter woluwensis DSM 10495
Subsystem of EMBL GEMs Arthrobacter woluwensis DSM 10495, a genome-scale metabolic model of Arthrobacter woluwensis DSM 10495. It holds 101 reactions and 17 genes.
The model file names no subsystems; reactions are grouped by the subsystem or pathway that their identifiers have in BiGG, VMH, KEGG or MetaCyc, so a group may be only a fragment of its pathway.

1. 2-acyl-glycerophospho-ethanolamine acyltransferase (n-C12:0) (2AGPEAT120)
   2-Acyl-sn-glycero-3-phosphoethanolamine (n-C12:0) + ATP + Dodecanoate (n-C12:0) -> AMP + Phosphatidylethanolamine (didodecanoyl, n-C12:0) + Diphosphate  (cytosol)
   Genes: WP_074783938.1

2. 2-acyl-glycerophospho-ethanolamine acyltransferase (n-C14:0) (2AGPEAT140)
   2-Acyl-sn-glycero-3-phosphoethanolamine (n-C14:0) + ATP + Tetradecanoate (n-C14:0) -> AMP + Phosphatidylethanolamine (ditetradecanoyl, n-C14:0) + Diphosphate  (cytosol)
   Genes: WP_074783938.1

3. 2-acyl-glycerophospho-ethanolamine acyltransferase (n-C14:1) (2AGPEAT141)
   2-Acyl-sn-glycero-3-phosphoethanolamine (n-C14:1) + ATP + Tetradecenoate (n-C14:1) -> AMP + Phosphatidylethanolamine (ditetradec-7-enoyl, n-C14:1) + Diphosphate  (cytosol)
   Genes: WP_074783938.1

4. 2-acyl-glycerophospho-ethanolamine acyltransferase (n-C16:0) (2AGPEAT160), EC 2.3.1.40
   2-Acyl-sn-glycero-3-phosphoethanolamine (n-C16:0) + ATP + Hexadecanoate (n-C16:0) -> AMP + Phosphatidylethanolamine (dihexadecanoyl, n-C16:0) + Diphosphate  (cytosol)
   Genes: WP_074783938.1

5. 2-acyl-glycerophospho-ethanolamine acyltransferase (n-C16:1) (2AGPEAT161)
   2-Acyl-sn-glycero-3-phosphoethanolamine (n-C16:1) + ATP + Hexadecenoate (n-C16:1) -> AMP + Phosphatidylethanolamine (dihexadec-9enoyl, n-C16:1) + Diphosphate  (cytosol)
   Genes: WP_074783938.1

6. 2-acyl-glycerophospho-ethanolamine acyltransferase (n-C18:0) (2AGPEAT180), EC 2.3.1.40
   2-Acyl-sn-glycero-3-phosphoethanolamine (n-C18:0) + ATP + Octadecanoate (n-C18:0) -> AMP + Phosphatidylethanolamine (dioctadecanoyl, n-C18:0) + Diphosphate  (cytosol)
   Genes: WP_074783938.1

7. 2-acyl-glycerophospho-ethanolamine acyltransferase (n-C18:1) (2AGPEAT181)
   2-Acyl-sn-glycero-3-phosphoethanolamine (n-C18:1) + ATP + Octadecenoate (n-C18:1) -> AMP + Phosphatidylethanolamine (dioctadec-11-enoyl, n-C18:1) + Diphosphate  (cytosol)
   Genes: WP_074783938.1

8. 2-acyl-glycerophospho-glycerol acyltransferase (n-C16:1) (2AGPGAT161)
   2-Acyl-sn-glycero-3-phosphoglycerol (n-C16:1) + ATP + Hexadecenoate (n-C16:1) -> AMP + Phosphatidylglycerol (dihexadec-9-enoyl, n-C16:1) + Diphosphate  (cytosol)
   Genes: WP_074783938.1

9. Diacylglycerol kinase (n-C12:0) (DAGK120)
   1,2-Diacyl-sn-glycerol (didodecanoyl, n-C12:0) + ATP -> ADP + H+ + 1,2-didodecanoyl-sn-glycerol 3-phosphate  (cytosol)
   Genes: WP_066213361.1

10. CDP-diacylglycerol synthetase (n-C12:0) (DASYN120), EC 2.7.7.41
   CTP + H+ + 1,2-didodecanoyl-sn-glycerol 3-phosphate -> CDP-1,2-didodecanoylglycerol + Diphosphate  (cytosol)

11. Phosphatidylglycerol synthase (n-C12:0) (PGSA120), EC 2.7.8.5
   CDP-1,2-didodecanoylglycerol + Glycerol 3-phosphate -> CMP + H+ + Phosphatidylglycerophosphate (didodecanoyl, n-C12:0)  (cytosol)

12. Phosphatidylglycerol phosphate phosphatase (n-C14:0) (PGPP120), EC 3.1.3.27
   H2O + Phosphatidylglycerophosphate (didodecanoyl, n-C12:0) -> Phosphatidylglycerol (didodecanoyl, n-C12:0) + Phosphate  (cytosol)

13. Diacylglycerol kinase (n-C14:0) (DAGK140)
   1,2-Diacyl-sn-glycerol (ditetradecanoyl, n-C14:0) + ATP -> ADP + H+ + 1,2-ditetradecanoyl-sn-glycerol 3-phosphate  (cytosol)
   Genes: WP_066213361.1

14. CDP-diacylglycerol synthetase (n-C14:0) (DASYN140), EC 2.7.7.41
   CTP + H+ + 1,2-ditetradecanoyl-sn-glycerol 3-phosphate -> CDP-1,2-ditetradecanoylglycerol + Diphosphate  (cytosol)

15. Phosphatidylglycerol synthase (n-C14:0) (PGSA140)
   CDP-1,2-ditetradecanoylglycerol + Glycerol 3-phosphate -> CMP + H+ + Phosphatidylglycerophosphate (ditetradecanoyl, n-C14:0)  (cytosol)

16. Phosphatidylglycerol phosphate phosphatase (n-C14:0) (PGPP140)
   H2O + Phosphatidylglycerophosphate (ditetradecanoyl, n-C14:0) -> Phosphatidylglycerol (ditetradecanoyl, n-C14:0) + Phosphate  (cytosol)

17. Diacylglycerol kinase (n-C14:1) (DAGK141)
   1,2-Diacyl-sn-glycerol (ditetradec-7-enoyl, n-C14:1) + ATP -> ADP + H+ + 1,2-ditetradec-7-enoyl-sn-glycerol 3-phosphate  (cytosol)
   Genes: WP_066213361.1

18. CDP-diacylglycerol synthetase (n-C14:1) (DASYN141), EC 2.7.7.41
   CTP + H+ + 1,2-ditetradec-7-enoyl-sn-glycerol 3-phosphate -> CDP-1,2-ditetradec-7-enoylglycerol + Diphosphate  (cytosol)

19. Phosphatidylglycerol synthase (n-C14:1) (PGSA141)
   CDP-1,2-ditetradec-7-enoylglycerol + Glycerol 3-phosphate -> CMP + H+ + Phosphatidylglycerophosphate (ditetradec-7-enoyl, n-C14:1)  (cytosol)

20. Phosphatidylglycerol phosphate phosphatase (n-C14:1) (PGPP141)
   H2O + Phosphatidylglycerophosphate (ditetradec-7-enoyl, n-C14:1) -> Phosphatidylglycerol (ditetradec-7-enoyl, n-C14:1) + Phosphate  (cytosol)

21. Diacylglycerol kinase (n-C16:1) (DAGK161)
   1,2-Diacyl-sn-glycerol (dihexadec-9-enoyl, n-C16:1) + ATP -> ADP + H+ + 1,2-dihexadec-9-enoyl-sn-glycerol 3-phosphate  (cytosol)
   Genes: WP_066213361.1

22. CDP-diacylglycerol synthetase (n-C16:1) (DASYN161), EC 2.7.7.41
   CTP + H+ + 1,2-dihexadec-9-enoyl-sn-glycerol 3-phosphate -> CDP-1,2-dihexadec-9-enoylglycerol + Diphosphate  (cytosol)

23. Phosphatidylglycerol synthase (n-C16:1) (PGSA161), EC 2.7.8.5
   CDP-1,2-dihexadec-9-enoylglycerol + Glycerol 3-phosphate -> CMP + H+ + Phosphatidylglycerophosphate (dihexadec-9-enoyl, n-C16:1)  (cytosol)

24. Diacylglycerol kinase (n-C18:0) (DAGK180)
   1,2-Diacyl-sn-glycerol (dioctadecanoyl, n-C18:0) + ATP -> ADP + H+ + 1,2-dioctadecanoyl-sn-glycerol 3-phosphate  (cytosol)
   Genes: WP_066213361.1

25. CDP-diacylglycerol synthetase (n-C18:0) (DASYN180), EC 2.7.7.41
   CTP + H+ + 1,2-dioctadecanoyl-sn-glycerol 3-phosphate -> CDP-1,2-dioctadecanoylglycerol + Diphosphate  (cytosol)

26. Phosphatidylglycerol synthase (n-C18:0) (PGSA180), EC 2.7.8.5
   CDP-1,2-dioctadecanoylglycerol + Glycerol 3-phosphate -> CMP + H+ + Phosphatidylglycerophosphate (dioctadecanoyl, n-C18:0)  (cytosol)

27. Phosphatidylglycerol phosphate phosphatase (n-C18:0) (PGPP180), EC 3.1.3.27
   H2O + Phosphatidylglycerophosphate (dioctadecanoyl, n-C18:0) -> Phosphatidylglycerol (dioctadecanoyl, n-C18:0) + Phosphate  (cytosol)

28. Diacylglycerol kinase (n-C18:1) (DAGK181)
   1,2-Diacyl-sn-glycerol (dioctadec-11-enoyl, n-C18:1) + ATP -> ADP + H+ + 1,2-dioctadec-11-enoyl-sn-glycerol 3-phosphate  (cytosol)
   Genes: WP_066213361.1

29. CDP-diacylglycerol synthetase (n-C18:1) (DASYN181), EC 2.7.7.41
   CTP + H+ + 1,2-dioctadec-11-enoyl-sn-glycerol 3-phosphate -> CDP-1,2-dioctadec-11-enoylglycerol + Diphosphate  (cytosol)

30. Phosphatidylglycerol synthase (n-C18:1) (PGSA181), EC 2.7.8.5
   CDP-1,2-dioctadec-11-enoylglycerol + Glycerol 3-phosphate -> CMP + H+ + Phosphatidylglycerophosphate (dioctadec-11-enoyl, n-C18:1)  (cytosol)

31. Phosphatidylglycerol phosphate phosphatase (n-C18:1) (PGPP181), EC 3.1.3.27
   H2O + Phosphatidylglycerophosphate (dioctadec-11-enoyl, n-C18:1) -> Phosphatidylglycerol (dioctadec-11-enoyl, n-C18:1) + Phosphate  (cytosol)

32. Glycerophosphodiester phosphodiesterase (Glycerophosphoethanolamine) (GPDDA2), EC 3.1.4.46
   Sn-Glycero-3-phosphoethanolamine + H2O -> Ethanolamine + Glycerol 3-phosphate + H+  (cytosol)
   Genes: WP_066216702.1 or WP_066216837.1 or WP_074783940.1

33. Glycerol-3-phosphate acyltransferase (C12:0) (G3PAT120), EC 2.3.1.15
   Dodecanoyl-ACP (n-C12:0ACP) + Glycerol 3-phosphate -> 1-dodecanoyl-sn-glycerol 3-phosphate + Acyl carrier protein  (cytosol)

34. 1-tetradecanoyl-sn-glycerol 3-phosphate O-acyltransferase (n-C12:0) (AGPAT120), EC 2.3.1.51
   1-dodecanoyl-sn-glycerol 3-phosphate + Dodecanoyl-ACP (n-C12:0ACP) -> Acyl carrier protein + 1,2-didodecanoyl-sn-glycerol 3-phosphate  (cytosol)
   Genes: WP_066215769.1

35. Glycerol-3-phosphate acyltransferase (C14:0) (G3PAT140), EC 2.3.1.15
   Glycerol 3-phosphate + Myristoyl-ACP (n-C14:0ACP) -> 1-tetradecanoyl-sn-glycerol 3-phosphate + Acyl carrier protein  (cytosol)

36. 1-tetradecanoyl-sn-glycerol 3-phosphate O-acyltransferase (n-C14:0) (AGPAT140), EC 2.3.1.51
   1-tetradecanoyl-sn-glycerol 3-phosphate + Myristoyl-ACP (n-C14:0ACP) -> Acyl carrier protein + 1,2-ditetradecanoyl-sn-glycerol 3-phosphate  (cytosol)
   Genes: WP_066215769.1

37. Glycerol-3-phosphate acyltransferase (C14:1) (G3PAT141), EC 2.3.1.15
   Glycerol 3-phosphate + Cis-tetradec-7-enoyl-[acyl-carrier protein] (n-C14:1) -> 1-tetradec-7-enoyl-sn-glycerol 3-phosphate + Acyl carrier protein  (cytosol)

38. 1-tetradec-7-enoyl-sn-glycerol 3-phosphate O-acyltransferase (n-C14:1) (AGPAT141), EC 2.3.1.51
   1-tetradec-7-enoyl-sn-glycerol 3-phosphate + Cis-tetradec-7-enoyl-[acyl-carrier protein] (n-C14:1) -> Acyl carrier protein + 1,2-ditetradec-7-enoyl-sn-glycerol 3-phosphate  (cytosol)
   Genes: WP_066215769.1

39. Glycerol-3-phosphate acyltransferase (C16:0) (G3PAT160), EC 2.3.1.15
   Glycerol 3-phosphate + Palmitoyl-ACP (n-C16:0ACP) -> 1-hexadecanoyl-sn-glycerol 3-phosphate + Acyl carrier protein  (cytosol)

40. 1-hexadecanoyl-sn-glycerol 3-phosphate O-acyltransferase (n-C16:0) (AGPAT160), EC 2.3.1.51
   1-hexadecanoyl-sn-glycerol 3-phosphate + Palmitoyl-ACP (n-C16:0ACP) -> Acyl carrier protein + 1,2-dihexadecanoyl-sn-glycerol 3-phosphate  (cytosol)
   Genes: WP_066215523.1 or WP_066215769.1

41. CDP-diacylglycerol synthetase (n-C16:0) (DASYN160), EC 2.7.7.41
   CTP + H+ + 1,2-dihexadecanoyl-sn-glycerol 3-phosphate -> CDP-1,2-dihexadecanoylglycerol + Diphosphate  (cytosol)
   Genes: WP_066215219.1

42. CDPPT160
   CDP-1,2-dihexadecanoylglycerol + Myo-Inositol -> CMP + H+ + Phosphatidyl 1D myo inositol  (cytosol)
   Genes: WP_066212762.1

43. Phosphatidylglycerol synthase (n-C16:0) (PGSA160), EC 2.7.8.5
   CDP-1,2-dihexadecanoylglycerol + Glycerol 3-phosphate -> CMP + H+ + Phosphatidylglycerophosphate (dihexadecanoyl, n-C16:0)  (cytosol)
   Genes: WP_066215323.1 or WP_082724207.1

44. Phosphatidylglycerol phosphate phosphatase (n-C16:0) (PGPP160), EC 3.1.3.27
   H2O + Phosphatidylglycerophosphate (dihexadecanoyl, n-C16:0) -> Phosphatidylglycerol (dihexadecanoyl, n-C16:0) + Phosphate  (cytosol)

45. Phosphatidate phosphatase (n-C16:0) (PAPA160), EC 3.1.3.4
   H2O + 1,2-dihexadecanoyl-sn-glycerol 3-phosphate -> 1,2-Diacyl-sn-glycerol (dihexadecanoyl, n-C16:0) + Phosphate  (cytosol)
   Genes: WP_066211704.1

46. Diacylglycerol kinase (n-C16:0) (DAGK160), EC 2.7.1.107
   1,2-Diacyl-sn-glycerol (dihexadecanoyl, n-C16:0) + ATP -> ADP + H+ + 1,2-dihexadecanoyl-sn-glycerol 3-phosphate  (cytosol)
   Genes: WP_066213361.1

47. Glycerol-3-phosphate acyltransferase (C16:1) (G3PAT161), EC 2.3.1.15
   Glycerol 3-phosphate + Cis-hexadec-9-enoyl-[acyl-carrier protein] (n-C16:1) -> 1-hexadec-9-enoyl-sn-glycerol 3-phosphate + Acyl carrier protein  (cytosol)

48. 1-hexadec-7-enoyl-sn-glycerol 3-phosphate O-acyltransferase (n-C16:1) (AGPAT161), EC 2.3.1.51
   1-hexadec-9-enoyl-sn-glycerol 3-phosphate + Cis-hexadec-9-enoyl-[acyl-carrier protein] (n-C16:1) -> Acyl carrier protein + 1,2-dihexadec-9-enoyl-sn-glycerol 3-phosphate  (cytosol)
   Genes: WP_066215769.1

49. Glycerol-3-phosphate acyltransferase (C18:0) (G3PAT180), EC 2.3.1.15
   Glycerol 3-phosphate + Octadecanoyl-ACP (n-C18:0ACP) -> 1-octadecanoyl-sn-glycerol 3-phosphate + Acyl carrier protein  (cytosol)

50. 1-octadecanoyl-sn-glycerol 3-phosphate O-acyltransferase (n-C18:0) (AGPAT180), EC 2.3.1.51
   1-octadecanoyl-sn-glycerol 3-phosphate + Octadecanoyl-ACP (n-C18:0ACP) -> Acyl carrier protein + 1,2-dioctadecanoyl-sn-glycerol 3-phosphate  (cytosol)
   Genes: WP_066215769.1

51. Glycerol-3-phosphate acyltransferase (C18:1) (G3PAT181), EC 2.3.1.15
   Glycerol 3-phosphate + Cis-octadec-11-enoyl-[acyl-carrier protein] (n-C18:1) -> 1-octadec-11-enoyl-sn-glycerol 3-phosphate + Acyl carrier protein  (cytosol)

52. 1-octadec-7-enoyl-sn-glycerol 3-phosphate O-acyltransferase (n-C18:1) (AGPAT181), EC 2.3.1.51
   1-octadec-11-enoyl-sn-glycerol 3-phosphate + Cis-octadec-11-enoyl-[acyl-carrier protein] (n-C18:1) -> Acyl carrier protein + 1,2-dioctadec-11-enoyl-sn-glycerol 3-phosphate  (cytosol)
   Genes: WP_066215769.1

53. Glycerol-3-phosphate dehydrogenase (NAD) (G3PD1), EC 1.1.1.94
   Glycerol 3-phosphate + NAD+ <-> Dihydroxyacetone phosphate + H+ + NADH  (cytosol)
   Genes: WP_066211381.1 or WP_066216555.1 or WP_082724048.1

54. Glycerophosphodiester phosphodiesterase (Glycerophosphoglycerol) (GPDDA4), EC 3.1.4.46
   Glycerophosphoglycerol + H2O -> Glycerol + Glycerol 3-phosphate + H+  (cytosol)
   Genes: WP_066216837.1

55. Phosphatidylglycerol phosphate phosphatase (periplasm, n-C16:0) (PGPP160pp), EC 3.1.3.27
   H2O + Phosphatidylglycerophosphate (dihexadecanoyl, n-C16:0) -> Phosphatidylglycerol (dihexadecanoyl, n-C16:0) + Phosphate  (periplasm)

56. Cardiolipin synthase (periplasmic, n-C16:0) (CLPNS160pp)
   2 Phosphatidylglycerol (dihexadecanoyl, n-C16:0) <-> Cardiolipin (tetrahexadecanoyl, n-C16:0) + Glycerol  (periplasm)
   Genes: WP_066216127.1

57. Cardiolipin hydrolase (periplasm, n-C16:0) (CLPNH160pp)
   Cardiolipin (tetrahexadecanoyl, n-C16:0) + H2O -> H+ + 1,2-dihexadecanoyl-sn-glycerol 3-phosphate + Phosphatidylglycerol (dihexadecanoyl, n-C16:0)  (periplasm)

58. Phospholipase A2 (phosphatidate, n-C16:0) (periplasm) (PLIPA2A160pp), EC 3.1.1.4
   H2O + 1,2-dihexadecanoyl-sn-glycerol 3-phosphate -> 1-hexadecanoyl-sn-glycerol 3-phosphate + H+ + Hexadecanoate (n-C16:0)  (periplasm)

59. Lysophospholipase L1 (2-acylglycerophosphotidate, n-C16:0) (periplasm) (LPLIPAL1A160pp), EC 3.1.1.5
   1-hexadecanoyl-sn-glycerol 3-phosphate + H2O -> Glycerol 3-phosphate + H+ + Hexadecanoate (n-C16:0)  (periplasm)
   Genes: WP_082724238.1

60. Phospholipase A2 (phosphatidylglycerol, n-C16:0) (periplasm) (PLIPA2G160pp)
   H2O + Phosphatidylglycerol (dihexadecanoyl, n-C16:0) -> 1-Acyl-sn-glycero-3-phosphoglycerol (n-C16:0) + H+ + Hexadecanoate (n-C16:0)  (periplasm)

61. Lysophospholipase L1 (2-acylglycerophosphoglycerol, n-C16:0) (periplasm) (LPLIPAL1G160pp)
   1-Acyl-sn-glycero-3-phosphoglycerol (n-C16:0) + H2O -> Glycerophosphoglycerol + H+ + Hexadecanoate (n-C16:0)  (periplasm)
   Genes: WP_082724238.1

62. Cardiolipin synthase (periplasmic, n-C12:0) (CLPNS120pp)
   2 Phosphatidylglycerol (didodecanoyl, n-C12:0) <-> Cardiolipin (tetradodecanoyl, n-C12:0) + Glycerol  (periplasm)
   Genes: WP_066216127.1

63. Cardiolipin hydrolase (periplasm, n-C12:0) (CLPNH120pp)
   Cardiolipin (tetradodecanoyl, n-C12:0) + H2O -> H+ + 1,2-didodecanoyl-sn-glycerol 3-phosphate + Phosphatidylglycerol (didodecanoyl, n-C12:0)  (periplasm)

64. Phosphatidate phosphatase (periplasmic, n-C12:0) (PAPA120pp)
   H2O + 1,2-didodecanoyl-sn-glycerol 3-phosphate -> 1,2-Diacyl-sn-glycerol (didodecanoyl, n-C12:0) + Phosphate  (periplasm)

65. Phospholipase A2 (phosphatidate, n-C12:0) (periplasm) (PLIPA2A120pp), EC 3.1.1.4
   H2O + 1,2-didodecanoyl-sn-glycerol 3-phosphate -> 1-dodecanoyl-sn-glycerol 3-phosphate + Dodecanoate (n-C12:0) + H+  (periplasm)

66. Lysophospholipase L1 (2-acylglycerophosphotidate, n-C12:0) (periplasm) (LPLIPAL1A120pp), EC 3.1.1.5
   1-dodecanoyl-sn-glycerol 3-phosphate + H2O -> Dodecanoate (n-C12:0) + Glycerol 3-phosphate + H+  (periplasm)
   Genes: WP_082724238.1

67. Cardiolipin synthase (periplasmic, n-C14:0) (CLPNS140pp)
   2 Phosphatidylglycerol (ditetradecanoyl, n-C14:0) <-> Cardiolipin (tetratetradecanoyl, n-C14:0) + Glycerol  (periplasm)
   Genes: WP_066216127.1

68. Cardiolipin hydrolase (periplasm, n-C14:0) (CLPNH140pp)
   Cardiolipin (tetratetradecanoyl, n-C14:0) + H2O -> H+ + 1,2-ditetradecanoyl-sn-glycerol 3-phosphate + Phosphatidylglycerol (ditetradecanoyl, n-C14:0)  (periplasm)

69. Phosphatidate phosphatase (periplasmic, n-C14:0) (PAPA140pp)
   H2O + 1,2-ditetradecanoyl-sn-glycerol 3-phosphate -> 1,2-Diacyl-sn-glycerol (ditetradecanoyl, n-C14:0) + Phosphate  (periplasm)

70. Phospholipase A2 (phosphatidate, n-C14:0) (periplasm) (PLIPA2A140pp), EC 3.1.1.4
   H2O + 1,2-ditetradecanoyl-sn-glycerol 3-phosphate -> 1-tetradecanoyl-sn-glycerol 3-phosphate + H+ + Tetradecanoate (n-C14:0)  (periplasm)

71. Lysophospholipase L1 (2-acylglycerophosphotidate, n-C14:0) (periplasm) (LPLIPAL1A140pp), EC 3.1.1.5
   1-tetradecanoyl-sn-glycerol 3-phosphate + H2O -> Glycerol 3-phosphate + H+ + Tetradecanoate (n-C14:0)  (periplasm)
   Genes: WP_082724238.1

72. Cardiolipin synthase (periplasmic, n-C14:1) (CLPNS141pp)
   2 Phosphatidylglycerol (ditetradec-7-enoyl, n-C14:1) <-> Cardiolipin (tetratetradec-7-enoyl, n-C14:1) + Glycerol  (periplasm)
   Genes: WP_066216127.1

73. Cardiolipin hydrolase (periplasm, n-C14:1) (CLPNH141pp)
   Cardiolipin (tetratetradec-7-enoyl, n-C14:1) + H2O -> H+ + 1,2-ditetradec-7-enoyl-sn-glycerol 3-phosphate + Phosphatidylglycerol (ditetradec-7-enoyl, n-C14:1)  (periplasm)

74. Phosphatidate phosphatase (periplasmic, n-C14:1) (PAPA141pp)
   H2O + 1,2-ditetradec-7-enoyl-sn-glycerol 3-phosphate -> 1,2-Diacyl-sn-glycerol (ditetradec-7-enoyl, n-C14:1) + Phosphate  (periplasm)

75. Phospholipase A2 (phosphatidate, n-C14:1) (periplasm) (PLIPA2A141pp), EC 3.1.1.4
   H2O + 1,2-ditetradec-7-enoyl-sn-glycerol 3-phosphate -> 1-tetradec-7-enoyl-sn-glycerol 3-phosphate + H+ + Tetradecenoate (n-C14:1)  (periplasm)

76. Lysophospholipase L1 (2-acylglycerophosphotidate, n-C14:1) (periplasm) (LPLIPAL1A141pp), EC 3.1.1.5
   1-tetradec-7-enoyl-sn-glycerol 3-phosphate + H2O -> Glycerol 3-phosphate + H+ + Tetradecenoate (n-C14:1)  (periplasm)
   Genes: WP_082724238.1

77. Cardiolipin synthase (periplasmic, n-C16:1) (CLPNS161pp)
   2 Phosphatidylglycerol (dihexadec-9-enoyl, n-C16:1) <-> Cardiolipin (tetrahexadec-9-enoyl, n-C16:1) + Glycerol  (periplasm)
   Genes: WP_066216127.1

78. Cardiolipin hydrolase (periplasm, n-C16:1) (CLPNH161pp)
   Cardiolipin (tetrahexadec-9-enoyl, n-C16:1) + H2O -> H+ + 1,2-dihexadec-9-enoyl-sn-glycerol 3-phosphate + Phosphatidylglycerol (dihexadec-9-enoyl, n-C16:1)  (periplasm)

79. Phosphatidate phosphatase (periplasmic, n-C16:1) (PAPA161pp)
   H2O + 1,2-dihexadec-9-enoyl-sn-glycerol 3-phosphate -> 1,2-Diacyl-sn-glycerol (dihexadec-9-enoyl, n-C16:1) + Phosphate  (periplasm)

80. Phospholipase A2 (phosphatidate, n-C16:1) (periplasm) (PLIPA2A161pp)
   H2O + 1,2-dihexadec-9-enoyl-sn-glycerol 3-phosphate -> 1-hexadec-9-enoyl-sn-glycerol 3-phosphate + H+ + Hexadecenoate (n-C16:1)  (periplasm)

81. Lysophospholipase L1 (2-acylglycerophosphotidate, n-C16:1) (periplasm) (LPLIPAL1A161pp)
   1-hexadec-9-enoyl-sn-glycerol 3-phosphate + H2O -> Glycerol 3-phosphate + H+ + Hexadecenoate (n-C16:1)  (periplasm)
   Genes: WP_082724238.1

82. Phospholipase A1 (phosphatidylglycerol, n-C16:1) (periplasm) (PLIPA1G161pp)
   H2O + Phosphatidylglycerol (dihexadec-9-enoyl, n-C16:1) -> 2-Acyl-sn-glycero-3-phosphoglycerol (n-C16:1) + H+ + Hexadecenoate (n-C16:1)  (periplasm)

83. Cardiolipin synthase (periplasmic, n-C18:0) (CLPNS180pp)
   2 Phosphatidylglycerol (dioctadecanoyl, n-C18:0) <-> Cardiolipin (tetraoctadecanoyl, n-C18:0) + Glycerol  (periplasm)
   Genes: WP_066216127.1

84. Cardiolipin hydrolase (periplasm, n-C18:0) (CLPNH180pp)
   Cardiolipin (tetraoctadecanoyl, n-C18:0) + H2O -> H+ + 1,2-dioctadecanoyl-sn-glycerol 3-phosphate + Phosphatidylglycerol (dioctadecanoyl, n-C18:0)  (periplasm)

85. Phosphatidate phosphatase (periplasmic, n-C18:0) (PAPA180pp)
   H2O + 1,2-dioctadecanoyl-sn-glycerol 3-phosphate -> 1,2-Diacyl-sn-glycerol (dioctadecanoyl, n-C18:0) + Phosphate  (periplasm)

86. Phospholipase A2 (phosphatidate, n-C18:0) (periplasm) (PLIPA2A180pp), EC 3.1.1.4
   H2O + 1,2-dioctadecanoyl-sn-glycerol 3-phosphate -> 1-octadecanoyl-sn-glycerol 3-phosphate + H+ + Octadecanoate (n-C18:0)  (periplasm)

87. Lysophospholipase L1 (2-acylglycerophosphotidate, n-C18:0) (periplasm) (LPLIPAL1A180pp), EC 3.1.1.5
   1-octadecanoyl-sn-glycerol 3-phosphate + H2O -> Glycerol 3-phosphate + H+ + Octadecanoate (n-C18:0)  (periplasm)
   Genes: WP_082724238.1

88. Cardiolipin synthase (periplasmic, n-C18:1) (CLPNS181pp)
   2 Phosphatidylglycerol (dioctadec-11-enoyl, n-C18:1) <-> Cardiolipin (tetraoctadec-11-enoyl, n-C18:1) + Glycerol  (periplasm)
   Genes: WP_066216127.1

89. Cardiolipin hydrolase (periplasm, n-C18:1) (CLPNH181pp)
   Cardiolipin (tetraoctadec-11-enoyl, n-C18:1) + H2O -> H+ + 1,2-dioctadec-11-enoyl-sn-glycerol 3-phosphate + Phosphatidylglycerol (dioctadec-11-enoyl, n-C18:1)  (periplasm)

90. Phosphatidate phosphatase (periplasmic, n-C18:1) (PAPA181pp)
   H2O + 1,2-dioctadec-11-enoyl-sn-glycerol 3-phosphate -> 1,2-Diacyl-sn-glycerol (dioctadec-11-enoyl, n-C18:1) + Phosphate  (periplasm)

91. Phospholipase A2 (phosphatidate, n-C18:1) (periplasm) (PLIPA2A181pp)
   H2O + 1,2-dioctadec-11-enoyl-sn-glycerol 3-phosphate -> 1-octadec-11-enoyl-sn-glycerol 3-phosphate + H+ + Octadecenoate (n-C18:1)  (periplasm)

92. Lysophospholipase L1 (2-acylglycerophosphotidate, n-C18:1) (periplasm) (LPLIPAL1A181pp)
   1-octadec-11-enoyl-sn-glycerol 3-phosphate + H2O -> Glycerol 3-phosphate + H+ + Octadecenoate (n-C18:1)  (periplasm)
   Genes: WP_082724238.1

93. Phosphatidylglycerol phosphate phosphatase (periplasm, n-C16:1) (PGPP161pp), EC 3.1.3.27
   H2O + Phosphatidylglycerophosphate (dihexadec-9-enoyl, n-C16:1) -> Phosphatidylglycerol (dihexadec-9-enoyl, n-C16:1) + Phosphate  (periplasm)

94. Phospholipase A1 (phosphatidylethanolamine, n-C12:0) (periplasm) (PLIPA1E120pp)
   H2O + Phosphatidylethanolamine (didodecanoyl, n-C12:0) -> 2-Acyl-sn-glycero-3-phosphoethanolamine (n-C12:0) + Dodecanoate (n-C12:0) + H+  (periplasm)

95. Phospholipase A1 (phosphatidylethanolamine, n-C14:0) (periplasm) (PLIPA1E140pp)
   H2O + Phosphatidylethanolamine (ditetradecanoyl, n-C14:0) -> 2-Acyl-sn-glycero-3-phosphoethanolamine (n-C14:0) + H+ + Tetradecanoate (n-C14:0)  (periplasm)

96. Phospholipase A1 (phosphatidylethanolamine, n-C14:1) (periplasm) (PLIPA1E141pp)
   H2O + Phosphatidylethanolamine (ditetradec-7-enoyl, n-C14:1) -> 2-Acyl-sn-glycero-3-phosphoethanolamine (n-C14:1) + H+ + Tetradecenoate (n-C14:1)  (periplasm)

97. Phospholipase A1 (phosphatidylethanolamine, n-C16:0) (periplasm) (PLIPA1E160pp), EC 3.1.1.32
   H2O + Phosphatidylethanolamine (dihexadecanoyl, n-C16:0) -> 2-Acyl-sn-glycero-3-phosphoethanolamine (n-C16:0) + H+ + Hexadecanoate (n-C16:0)  (periplasm)

98. Phospholipase A1 (phosphatidylethanolamine, n-C16:1) (periplasm) (PLIPA1E161pp)
   H2O + Phosphatidylethanolamine (dihexadec-9enoyl, n-C16:1) -> 2-Acyl-sn-glycero-3-phosphoethanolamine (n-C16:1) + H+ + Hexadecenoate (n-C16:1)  (periplasm)

99. Phospholipase A1 (phosphatidylethanolamine, n-C18:0) (periplasm) (PLIPA1E180pp), EC 3.1.1.32
   H2O + Phosphatidylethanolamine (dioctadecanoyl, n-C18:0) -> 2-Acyl-sn-glycero-3-phosphoethanolamine (n-C18:0) + H+ + Octadecanoate (n-C18:0)  (periplasm)

100. Phospholipase A1 (phosphatidylethanolamine, n-C18:1) (periplasm) (PLIPA1E181pp)
   H2O + Phosphatidylethanolamine (dioctadec-11-enoyl, n-C18:1) -> 2-Acyl-sn-glycero-3-phosphoethanolamine (n-C18:1) + H+ + Octadecenoate (n-C18:1)  (periplasm)

101. Sulfite reductase (SO3R)
   5 H+ + 3 NADH + Sulfite -> 3 H2O + Hydrogen sulfide + 3 NAD+  (cytosol)